Organism: Hoyosella subflava DQS3-9A1. Proteins placed by automatic annotation (unreviewed entries).

Member: phosphatidylglycerol--prolipoprotein diacylglyceryl transferase (EC 2.5.1.145). Genes: lgt (AS9A_1458, F6EH73)
  L-cysteinyl-[prolipoprotein] + a 1,2-diacyl-sn-glycero-3-phospho-(1'-sn-glycerol) = an S-1,2-diacyl-sn-glyceryl-L-cysteinyl-[prolipoprotein] + sn-glycerol 1-phosphate + H(+) [RHEA:56712]

Pathway: lipoprotein biosynthesis (diacylglyceryl transfer) (protein modification) in Hoyosella subflava DQS3-9A1.
